D-mannose degradation

Organism: Triticum urartu
Source: WheataCyc enzyme list, placed on PMN pathways by enzyme name (computationally predicted pathway/genome database)

Identifier: MANNCAT-PWY
Pathway class: D-Mannose-Degradation
Linked pathways: β-D-fructofuranose 6-phosphate -> glycolysis II (from fructose 6-phosphate)
Evidence in the reference record: experimental

Summary (from the reference record of this pathway):
Note: The existence of this pathway has been computationally predicted in more than one plant species. The set of predicted target species can be identified by clicking on the computer icon in the upper right corner of the pathway page and reading the CURATOR11 references. Preliminary reviews by PMN curators, based on various criteria, indicate that the pathway might be relevant in the predicted target species. Nevertheless, experimental evidence to support the existence of this pathway in these species was not found through a literature scan. General Information: There is no convincing evidence for the occurence of free mannose in plants other than during the breakdown of reserve mannans of seeds and the storage mannans of certain vegetative organs. Release of free mannose from storage polymers requires the cooperative activity of α-glycosidases, β-mannanases and β-mannosidases (for review, see ). Nevertheless, D-mannose is a common constituent of carbohydrates and glycoproteins in the cell wall. Following a study of two hexokinases (HKs) in spinach (hexokinases I and II), which were shown to have very low apparent Km values for mannose and high mannokinase activity, it was postulated that those enzymes might contribute to an apparent lack of free mannose in green leaves. In general, mannose is transported into the cell and phosphorylated by HK with an efficiency comparable to glucose. However, the metabolism of α-D-mannose 6-phosphate by either hexose phosphate isomerase (as depicted in this pathway; EC 5.3.1.8) or hexose-6-phosphate dehydrogenase is inefficient (for review, see [PMID 7827498]).

Reaction steps:
1. an [HPr protein]-Nπ-phospho-L-histidine [in] + D-mannopyranose [out] => D-mannopyranose 6-phosphate [in] + an [HPr]-L-histidine [in] (EC 2.7.1.191; TRANS-RXN-165; location: inner membrane (sensu Gram-negative Bacteria))
   no enzyme is linked to this step in the database
2. D-mannopyranose 6-phosphate <=> β-D-fructofuranose 6-phosphate (EC 5.3.1.8; MANNPISOM-RXN)
   enzyme: mannose-6-phosphate isomerase, encoded by TuG1812G0400001546.01, TuG1812G0300000455.01, TuG1812U0000104000.01

Genes (3): TuG1812G0400001546.01, TuG1812G0300000455.01, TuG1812U0000104000.01
